Organism: Salvia bowleyana
Source: MapMan bin assignment (PLAZA 5.0)

U2-type-intron-specific major spliceosome (41):
SalBow2G0104, SalBow6G0627, SalBow3G2895, SalBow3G2990, SalBow3G0492, SalBow7G1822, SalBow6G4087, SalBow6G6913, SalBow4G2054, SalBow6G3017, SalBow6G5900, SalBow6G6764, SalBow3G0936, SalBow3G1520, SalBow3G2633, SalBow5G3462, SalBow4G1870, SalBow4G0360, SalBow6G0945, SalBow8G5349, SalBow6G6051, SalBow7G1334, SalBow4G2493, SalBow8G2582, SalBow1G3729,
SalBow8G1202, SalBow1G8230, SalBow7G2745, SalBow2G2496, SalBow3G4417, SalBow2G1329, SalBow3G2439, SalBow1G1993, SalBow2G0907, SalBow7G1257, SalBow6G2550, SalBow4G0243, SalBow8G2527, SalBow1G1255, SalBow1G8011, SalBow3G0056

U1/U2/U4/U5-associated Sm accessory ribonucleoprotein complex (12):
SalBow1G7578, SalBow6G5940, SalBow1G5633, SalBow1G7550, SalBow3G4558, SalBow1G1789, SalBow6G4986, SalBow3G1928, SalBow5G2823, SalBow1G2863, SalBow5G0034, SalBow6G1017

U6-associated LSm accessory ribonucleoprotein complex (11):
SalBow3G0834, SalBow3G3780, SalBow4G0699, SalBow4G0880, SalBow4G1726, SalBow4G2087, SalBow4G2468, SalBow4G3279, SalBow6G0934, SalBow6G5104, SalBow7G0983

U12-type-intron-specific minor spliceosome (10):
SalBow8G4058, SalBow3G0935, SalBow7G3452, SalBow1G3823, SalBow1G3497, SalBow1G1068, SalBow1G3325, SalBow7G1589, SalBow3G2243, SalBow1G8511

Spliceosome-associated non-snRNP MOS4-associated complex (13):
SalBow1G0011, SalBow1G5110, SalBow2G0957, SalBow3G0655, SalBow3G1035, SalBow4G0115, SalBow5G0056, SalBow5G1692, SalBow5G3393, SalBow6G1785, SalBow6G2379, SalBow8G1365, SalBow8G3958

Spliceosome-associated non-snRNP factor activities (12):
SalBow1G1768, SalBow1G4900, SalBow2G3442, SalBow3G0280, SalBow3G2082, SalBow3G4566, SalBow4G0148, SalBow4G1993, SalBow5G2864, SalBow6G1194, SalBow6G6946, SalBow8G3404

Spliceosome assembly and disassembly (6):
SalBow2G1167 SalBow3G2721 SalBow3G3821 SalBow5G0811 SalBow7G1805 SalBow8G3598

Degrading (2):
SalBow7G0863, SalBow7G1987

MapMan bin: RNA processing > pre-mRNA splicing
Identifier: 16.2
Parent bin: RNA processing
Child terms with annotated genes: RNA processing > pre-mRNA splicing > U2-type-intron-specific major spliceosome (41); RNA processing > pre-mRNA splicing > U1/U2/U4/U5-associated Sm accessory ribonucleoprotein complex (12); RNA processing > pre-mRNA splicing > U6-associated LSm accessory ribonucleoprotein complex (11); RNA processing > pre-mRNA splicing > U12-type-intron-specific minor spliceosome (10); RNA processing > pre-mRNA splicing > spliceosome-associated non-snRNP MOS4-associated complex (MAC) (13); RNA processing > pre-mRNA splicing > spliceosome-associated non-snRNP factor activities (12); RNA processing > pre-mRNA splicing > spliceosome assembly and disassembly (6); RNA processing > pre-mRNA splicing > intron-lariat-RNA degrading (2)
